LPS lipid A biosynthesis in Silvibacterium dinghuense

Class: Bacterial outer membrane biogenesis. Proteins placed by automatic annotation (unreviewed entries).

Member: glucosamine-1-phosphate N-acetyltransferase (EC 2.3.1.157); UDP-N-acetylglucosamine diphosphorylase (EC 2.7.7.23). Genes: glmU (ESZ00_01505, A0A4Q1SH07)
  alpha-D-glucosamine 1-phosphate + acetyl-CoA = N-acetyl-alpha-D-glucosamine 1-phosphate + CoA + H(+) [RHEA:13725]
  N-acetyl-alpha-D-glucosamine 1-phosphate + UTP + H(+) = UDP-N-acetyl-alpha-D-glucosamine + diphosphate [RHEA:13509]
Member: UDP-3-O-(3-hydroxymyristoyl)glucosamine N-acyltransferase (EC 2.3.1.191). Genes: lpxD (ESZ00_10085, A0A4Q1SD01), lpxD (ESZ00_11765, A0A4Q1SDT9)
  a UDP-3-O-[(3R)-3-hydroxyacyl]-alpha-D-glucosamine + a (3R)-hydroxyacyl-[ACP] = a UDP-2-N,3-O-bis[(3R)-3-hydroxyacyl]-alpha-D-glucosamine + holo-[ACP] + H(+) [RHEA:53836]
Member: lipid-A-disaccharide synthase (EC 2.4.1.182). Genes: lpxB (ESZ00_01830, A0A4V1NVQ2)
  a lipid X + a UDP-2-N,3-O-bis[(3R)-3-hydroxyacyl]-alpha-D-glucosamine = a lipid A disaccharide + UDP + H(+) [RHEA:67828]
